Organism: Carpinus fangiana
Source: MapMan bin assignment (PLAZA 5.0)

Genes assigned to this bin (27):
Cfa000971, Cfa016161, Cfa011106, Cfa003426, Cfa000736, Cfa020229, Cfa004974, Cfa013999, Cfa008532, Cfa018186, Cfa015733, Cfa006080, Cfa019269, Cfa011104, Cfa008965, Cfa002738, Cfa019546, Cfa005000, Cfa019356, Cfa011108, Cfa004998, Cfa013622, Cfa011093, Cfa004997, Cfa016905,
Cfa018219, Cfa000972

MapMan bin: RNA biosynthesis > organelle machinery > transcriptional regulation > transcription factor (mTERF)
Identifier: 15.6.2.2
Parent bin: RNA biosynthesis > organelle machinery > transcriptional regulation
